Organism: Capsicum annuum
Source: MapMan bin assignment (PLAZA 5.0)

Genes assigned to this bin (1):
- CAN.G152.16

MapMan bin: Protein modification > targeting peptide maturation > mitochondrion > mitochondrial intermediate peptidase (OCT1/MIP)
Identifier: 18.11.2.4
Parent bin: Protein modification > targeting peptide maturation > mitochondrion
